L-methionine biosynthesis via de novo pathway in Azomonas macrocytogenes

Class: Amino-acid biosynthesis. Proteins placed by automatic annotation (unreviewed entries).

Sub-pathway: L-homoserine from L-aspartate
Step 1 of 3: aspartate kinase (EC 2.7.2.4). Genes: FHR87_003410 (A0A839T658)
  L-aspartate + ATP = 4-phospho-L-aspartate + ADP [RHEA:23776]
Step 2 of 3: aspartate-semialdehyde dehydrogenase (EC 1.2.1.11). Genes: asd (FHR87_001945, A0A839T3G3)
  L-aspartate 4-semialdehyde + phosphate + NADP(+) = 4-phospho-L-aspartate + NADPH + H(+) [RHEA:24284]
Step 3 of 3: homoserine dehydrogenase (EC 1.1.1.3). Genes: FHR87_000031 (A0A839SWA2)
  L-homoserine + NAD(+) = L-aspartate 4-semialdehyde + NADH + H(+) [RHEA:15757]

Sub-pathway: O-succinyl-L-homoserine from L-homoserine
Step 1 of 1: homoserine O-succinyltransferase (EC 2.3.1.46). Genes: metXS (FHR87_001816, A0A839T3X6)
  L-homoserine + succinyl-CoA = O-succinyl-L-homoserine + CoA [RHEA:22008]

Sub-pathway: L-homocysteine from O-succinyl-L-homoserine
Step 1 of 1. Genes: metZ (FHR87_001936, A0A839T477)
  O-succinyl-L-homoserine + hydrogen sulfide = L-homocysteine + succinate [RHEA:27826]

Sub-pathway: L-methionine from L-homocysteine (MetE route)
Step 1 of 1: 5-methyltetrahydropteroyltriglutamate--homocysteine S-methyltransferase (EC 2.1.1.14). Genes: metE (FHR87_000597, A0A839T1E9)
  5-methyltetrahydropteroyltri-L-glutamate + L-homocysteine = tetrahydropteroyltri-L-glutamate + L-methionine [RHEA:21196]

Sub-pathway: L-methionine from L-homocysteine (MetH route)
Step 1 of 1: methionine synthase (EC 2.1.1.13). Genes: FHR87_002062 (A0A839T6T6)
  (6S)-5-methyl-5,6,7,8-tetrahydrofolate + L-homocysteine = (6S)-5,6,7,8-tetrahydrofolate + L-methionine [RHEA:11172]
